L-methionine biosynthesis via salvage pathway in Calditerricola satsumensis

Class: Amino-acid biosynthesis. Proteins placed by automatic annotation (unreviewed entries).

Sub-pathway: S-methyl-5-thio-alpha-D-ribose 1-phosphate from S-methyl-5'-thioadenosine (hydrolase route)
Step 2 of 2: S-methyl-5-thioribose kinase (EC 2.7.1.100). Genes: mtnK (GCM10007043_19560, A0A8J3BI83)
  5-(methylsulfanyl)-D-ribose + ATP = 5-(methylsulfanyl)-alpha-D-ribose 1-phosphate + ADP + H(+) [RHEA:22312]

Sub-pathway: L-methionine from S-methyl-5-thio-alpha-D-ribose 1-phosphate
Step 1 of 6: S-methyl-5-thioribose-1-phosphate isomerase (EC 5.3.1.23). Genes: mtnA1 (GCM10007043_19570, A0A8J3BFM9)
  5-(methylsulfanyl)-alpha-D-ribose 1-phosphate = 5-(methylsulfanyl)-D-ribulose 1-phosphate [RHEA:19989]
Step 2 of 6: methylthioribulose 1-phosphate dehydratase (EC 4.2.1.109). Genes: mtnB (GCM10007043_17070, A0A8J3BDZ1)
  5-(methylsulfanyl)-D-ribulose 1-phosphate = 5-methylsulfanyl-2,3-dioxopentyl phosphate + H2O [RHEA:15549]
Step 4 of 6: 2-hydroxy-3-keto-5-methylthiopentenyl-1-phosphate phosphatase (EC 3.1.3.87). Genes: mtnX (GCM10007043_17080, A0A8J3FBY4)
  2-hydroxy-5-methylsulfanyl-3-oxopent-1-enyl phosphate + H2O = 1,2-dihydroxy-5-(methylsulfanyl)pent-1-en-3-one + phosphate [RHEA:14481]
Step 5 of 6: acireductone dioxygenase (Ni(2+)-requiring) (EC 1.13.11.53); acireductone dioxygenase (Fe(2+)-requiring) (EC 1.13.11.54). Genes: mtnD (GCM10007043_17060, A0A8J3BCA8)
  1,2-dihydroxy-5-(methylsulfanyl)pent-1-en-3-one + O2 = 3-(methylsulfanyl)propanoate + CO + formate + 2 H(+) [RHEA:14161]
  1,2-dihydroxy-5-(methylsulfanyl)pent-1-en-3-one + O2 = 4-methylsulfanyl-2-oxobutanoate + formate + 2 H(+) [RHEA:24504]

Not placed at a step:
Other members. Genes: mtnN (GCM10007043_01580, A0A8J3FAA6)
